Organism: Pseudescherichia vulneris NBRC 102420. Proteins placed by automatic annotation (unreviewed entries).

Sub-pathway: NH(3) and pyruvate from D-alanine
Step 1 of 1. Genes: dadA (EV102420_10_00430, A0A090V0C2)
  a D-alpha-amino acid + A + H2O = a 2-oxocarboxylate + AH2 + NH4(+) [RHEA:18125]

Pathway: D-alanine degradation (amino-acid degradation) in Pseudescherichia vulneris NBRC 102420.
